16bestgem Nannochloropsis gaditana: pyrimidine deoxyribonucleotides biosynthesis from CTP
Organism: Microchloropsis gaditana
7 reactions and 31 genes.

1. ribonucleoside-diphosphate reductase large subunit
   CDP + a reduced thioredoxin -> dCDP + an oxidized thioredoxin + H2O  (cytosol)
   Genes: (Naga_100108g10) or (Naga_100133g14) or (Naga_100060g30) or (Naga_100034g6) or (Naga_100503g1) or (Naga_100034g6 and Naga_100108g10)

2. nucleoside diphosphate kinase
   ATP + dCDP -> ADP + dCTP  (cytosol)
   Genes: (Naga_102459g1) or (Naga_100108g10) or (Naga_100034g6) or (Naga_100001g189) or (Naga_100273g9) or (Naga_100002g130) or (Naga_100036g3) or (Naga_100034g6 and Naga_100108g10) or (Naga_100007g91)

3. dCDP nucleotidohydrolase
   dCDP + H2O -> dCMP + phosphate + H+  (cytosol)
   Genes: (Naga_100090g12) or (Naga_102661g1) or (Naga_100475g4) or (Naga_100071g11) or (Naga_100006g21) or (Naga_100007g55) or (Naga_100105g12)

4. deoxycytidylate deaminase
   H+ + dCMP + H2O -> ammonium + dUMP  (cytosol)
   Genes: (Naga_100001g28) or (Naga_100018g46) or (Naga_100083g2)

5. thymidylate synthase
   a 5,10-methylenetetrahydrofolate + dUMP -> dTMP + a 7,8-dihydrofolate  (cytosol)
   Genes: (Naga_100093g19) or (Naga_100129g12) or (Naga_100047g14) or (Naga_100065g11) or (Naga_100741g2) or (Naga_100004g53) or (Naga_100031g35) or (Naga_101645g1)

6. thymidylate kinase
   ATP + dTMP -> ADP + dTDP  (cytosol)
   Genes: (Naga_100016g79) or (Naga_100065g12)

7. nucleoside diphosphate kinase
   ATP + dTDP -> dTTP + ADP  (cytosol)
   Genes: (Naga_102459g1) or (Naga_100108g10) or (Naga_100034g6) or (Naga_100001g189) or (Naga_100273g9) or (Naga_100002g130) or (Naga_100036g3) or (Naga_100034g6 and Naga_100108g10) or (Naga_100007g91)

Genes: Naga_100108g10, Naga_100133g14, Naga_100060g30, Naga_100034g6, Naga_100503g1, Naga_102459g1, Naga_100001g189, Naga_100273g9, Naga_100002g130, Naga_100036g3, Naga_100007g91, Naga_100001g28, Naga_100018g46, Naga_100083g2, Naga_100016g79, Naga_100065g12, Naga_100090g12, Naga_102661g1, Naga_100475g4, Naga_100071g11, Naga_100006g21, Naga_100007g55, Naga_100105g12, Naga_100093g19, Naga_100129g12, Naga_100047g14, Naga_100065g11, Naga_100741g2, Naga_100004g53, Naga_100031g35, Naga_101645g1